One subsystem of KBase model GCF_000023985.1, a genome-scale metabolic model of Methanocaldococcus fervens AG86: 3 reactions and 3 genes.
The model file names no subsystems; reactions are grouped by the subsystem or pathway that their identifiers have in BiGG, VMH, KEGG or MetaCyc, so a group may be only a fragment of its pathway.

1. (R,R)-tartrate hydro-lyase (oxaloacetate-forming), EC 4.2.1.32
   Tartrate => H2O + Oxaloacetate  (cytosol)
   Genes: MEFER_RS01055 or MEFER_RS00470

2. Formate:NAD+ oxidoreductase, EC 1.17.1.9, 1.2.1.2
   NAD + Formate <=> NADH + CO2  (cytosol)
   Genes: fdhD

3. hydroxypyruvate carboxy-lyase (glycolaldehyde-forming), EC 4.1.1.40
   CO2 + Glycolaldehyde => H+ + Hydroxypyruvate  (cytosol)

Subsystem: Glyoxylate and dicarboxylate metabolism